2797506.3 (emmamglass/ProbioticsAndWomensHealth): Glycolysis / Gluconeogenesis
Organism: Enterobacter dykesii
36 reactions and 89 genes.
The model file names no subsystems; reactions are grouped by the subsystem or pathway that their identifiers have in BiGG, VMH, KEGG or MetaCyc, so a group may be only a fragment of its pathway.
Identifiers like eau:DI57_07310 are KEGG genes, often of other species, which seem to stand in for this genome's matching genes.

reaction | equation | compartment | EC | gene rule | PMID
rxn38034_c: ALCOHOL-DEHYDROG-RXN | Ethanol + NAD <=> Acetaldehyde + NADH + H+ | cytosol | 1.1.1.1, 1.1.1.71 | eau:DI57_07310 or enx:NI40_021845 or gfe:Gferi_05060 or enx:NI40_010865 or trb:HB776_05105 or enx:NI40_012850 or hya:HY04AAS1_1631 or reh:H16_B1699 or reh:H16_B0517 or acac:EYQ97_13520 | -
rxn31362_c: Aldehyde Dehydrogenase, Putative (Aldh) | H2O + NAD + Acetaldehyde <=> NADH + Acetate + 2 H+ | cytosol | 1.2.1.3, 1.2.1.5 | enx:NI40_002755 | -
rxn30338_c: Acetyl-Coa Synthetase | ATP + CoA + Acetate => Acetyl-CoA + PPi + AMP + H+ | cytosol | 6.2.1.1 | hyb:Q5W_03760 or lok:Loa_02491 or enx:NI40_001675 | -
rxn31758_c: Acetate--Coa Ligase (Adp-Forming) | ATP + CoA + Acetate <=> ADP + Phosphate + Acetyl-CoA | cytosol | 6.2.1.13 | tag:Tagg_0726 | -
rxn38077_c: DIHYDLIPACETRANS-RXN | Acetyl-CoA + Dihydrolipoamide <=> S-Acetyldihydrolipoamide + CoA | cytosol | 2.3.1.12 | enx:NI40_003640 | -
rxn34254_c: 2-(alpha-Hydroxyethyl)thiamine diphosphate:lipoamide | Lipoamide + 2-Hydroxyethyl-ThPP <=> TPP + S-Acetyldihydrolipoamide | cytosol | 1.2.4.1 | eau:DI57_14800 | -
rxn31361_c: pyruvate dehydrogenase E1 component alpha subunit | Pyruvate + TPP + H+ => CO2 + 2-Hydroxyethyl-ThPP | cytosol | 1.2.4.1, 2.2.1.6, 4.1.1.1 | ecln:ECNIH4_00400 or ecls:LI67_006600 or enx:NI40_021525 or enx:NI40_021520 or rub:GBA63_11955 or eau:DI57_14985 or eau:DI57_14980 or eau:DI57_18320 or eau:DI57_14800 | -
rxn35453_c: pyruvate synthase | CoA + Pyruvate + 2 Oxidizedferredoxin <=> CO2 + Acetyl-CoA + H+ + 2 Reducedferredoxin | cytosol | 1.2.7.-, 1.2.7.1 | enx:NI40_011970 | -
rxn31363_c: Aldehyde Dehydrogenase, Putative / Antiquitin, Putative | H2O + NADP + Acetaldehyde <=> NADPH + Acetate + 2 H+ | cytosol | 1.2.1.3, 1.2.1.4, 1.2.1.5 | eau:DI57_17740 | -
rxn03517_c: Ethanol:Cytochrome C Oxidoreductase | Pyrroloquinoline-quinone + Ethanol => Acetaldehyde + PQQH2 | cytosol | 1.1.2.8 | msq:BKP64_09340 | -
rxn35519_c: ATP:oxaloacetate carboxy-lyase (transphosphorylating) | ATP + Oxaloacetate <=> ADP + CO2 + Phosphoenolpyruvate | cytosol | 4.1.1.49 | echg:FY206_22795 | -
rxn37953_c: 14-3-2-protein | 2-Phospho-D-glycerate <=> H2O + Phosphoenolpyruvate | cytosol | 4.2.1.11 | eau:DI57_01405 or pfla:Pflav_081640 | -
rxn00305_c: Gtp:Oxaloacetate Carboxy-Lyase (Adding Gtp;Phosphoenolpyruvate-Forming) | Oxaloacetate + GTP <=> CO2 + GDP + Phosphoenolpyruvate | cytosol | 4.1.1.32 | tbz:BK011_03200 | -
rxn35242_c: ATP:pyruvate 2-O-phosphotransferase | ADP + Phosphoenolpyruvate + H+ <=> ATP + Pyruvate | cytosol | 2.7.1.40 | enx:NI40_013625 or eau:DI57_09540 | -
rxn35234_c: 2-Phospho-D-glycerate 2,3-phosphomutase | 3-Phosphoglycerate <=> 2-Phospho-D-glycerate | cytosol | 5.4.2.1, 5.4.2.11, 5.4.2.12 | enx:NI40_000590 or mcun:NCTC10297_00241 or eau:DI57_15295 or kphy:AOZ06_09565 or eau:DI57_12180 | -
rxn00519_c: Itp:Oxaloacetate Carboxy-Lyase (Adding Itp; Phosphoenolpyruvate-Forming) | Oxaloacetate + ITP => CO2 + Phosphoenolpyruvate + IDP | cytosol | 4.1.1.32 | tbz:BK011_03200 | -
rxn33867_c: Phosphoglucomutase | Glucose-1-phosphate <=> D-glucose-6-phosphate | cytosol | 5.4.2.2, 5.4.2.5 | esh:C1N69_06290 or salx:SALLE_v1c03860 | -
rxn34220_c: Glucose-6-Phosphate Isomerase | D-glucose-6-phosphate <=> beta-D-Glucose 6-phosphate | cytosol | 5.1.3.15, 5.3.1.9 | lni:CWR52_03290 or enx:NI40_001150 or stek:AXG53_18125 | -
rxn33404_c: Glucokinase | ATP + beta-D-Glucose <=> ADP + H+ + beta-D-Glucose 6-phosphate | cytosol | 2.7.1.1, 2.7.1.2 | rdp:RD2015_3675 or pve:UC34_05890 or rgu:A4W93_04245 or byi:BYI23_A007240 or myl:C3E77_01360 or csb:CLSA_c43480 or ern:BFV67_15805 or hhl:Halha_2127 or bgl:bglu_1g08040 or pbh:AAW51_3022 or aon:DEH84_11885 | -
rxn03482_c: Salicin 6-phosphate glucohydrolase | Salicin-6P + H2O <=> Saligenin + beta-D-Glucose 6-phosphate | cytosol | 3.2.1.86 | sof:NCTC11214_02786 or enx:NI40_006520 or enx:NI40_009200 or eau:DI57_18250 or enx:NI40_018175 or ern:BFV67_16130 or enx:NI40_017435 or enx:NI40_015015 | -
rxn03481_c: Arbutin 6-phosphate glucohydrolase | Arbutin-6P + H2O <=> Quinol + beta-D-Glucose 6-phosphate | cytosol | 3.2.1.86 | sof:NCTC11214_02786 or enx:NI40_006520 or enx:NI40_009200 or eau:DI57_18250 or enx:NI40_018175 or ern:BFV67_16130 or enx:NI40_017435 or enx:NI40_015015 | -
rxn33486_c: Glucose-6-Phosphate Isomerase | beta-D-Glucose 6-phosphate <=> D-fructose-6-phosphate | cytosol | 5.3.1.9 | enx:NI40_001150 | -
rxn31329_c: Enzyme N6-(Dihydrolipoyl)Lysine:Nad+ Oxidoreductase; Dihydrolipoyl Dehydrogenase | Dihydrolipoamide-E + NAD <=> NADH + H+ + Enzyme N6-(lipoyl)lysine | cytosol | 1.8.1.4 | ecle:ECNIH2_04715 | -
rxn15095_c: Alpha-D-Glucose-1-Phosphate Phosphohydrolase | H2O + Glucose-1-phosphate => Phosphate + ALPHA-D-GLUCOSE | cytosol | 3.1.3.10 | enx:NI40_007605 or ern:BFV67_21830 | -
rxn38359_c: ATP:alpha-D-glucose 6-phosphotransferase | ATP + ALPHA-D-GLUCOSE <=> ADP + H+ + 6-O-phosphonato-alpha-D-glucopyranose | cytosol | 2.7.1.1, 2.7.1.2 | rdp:RD2015_3675 or pve:UC34_05890 or rgu:A4W93_04245 or byi:BYI23_A007240 or myl:C3E77_01360 or csb:CLSA_c43480 or ern:BFV67_15805 or hhl:Halha_2127 or bgl:bglu_1g08040 or pbh:AAW51_3022 or aon:DEH84_11885 | -
rxn15363_c: Protein-N(pai)-phosphohistidine:sugar N(pai)-phosphotransferase | Protein N-pros-phosphohistidine + ALPHA-D-GLUCOSE <=> Protein histidine + 6-O-phosphonato-alpha-D-glucopyranose | cytosol | 2.7.1.69 | eau:DI57_02745 or enx:NI40_017685 or eau:DI57_13285 or enc:ECL_03747 or eau:DI57_09230 or enx:NI40_008475 | -
rxn06860_c: Protein-N(pai)-phosphohistidine:sugar N(pai)-phosphotransferase | Ursin + Protein N-pros-phosphohistidine <=> Arbutin-6P + Protein histidine | cytosol | 2.7.1.69 | enx:NI40_017430 or enc:ECL_03747 or eas:Entas_3430 | -
rxn06678_c: Protein-N(pai)-phosphohistidine:sugar N(pai)-phosphotransferase | Salicin + Protein N-pros-phosphohistidine <=> Salicin-6P + Protein histidine | cytosol | 2.7.1.69 | enx:NI40_017430 or enc:ECL_03747 or eas:Entas_3430 | -
rxn38399_c: RXN-6182 | 6-O-phosphonato-alpha-D-glucopyranose <=> 6-O-phosphonato-beta-D-fructofuranose | cytosol | 5.3.1.9 | enx:NI40_001150 | -
rxn38004_c: 6-phosphofructokinase | ATP + 6-O-phosphonato-beta-D-fructofuranose <=> 1,6-di-O-phosphonato-beta-D-fructofuranose + ADP + H+ | cytosol | 2.7.1.11 | eau:DI57_18965 or enx:NI40_009250 | -
rxn30665_c: D-fructose 1,6-diphosphatase | H2O + 1,6-di-O-phosphonato-beta-D-fructofuranose <=> Phosphate + 6-O-phosphonato-beta-D-fructofuranose | cytosol | 3.1.3.11 | eau:DI57_16210 or enx:NI40_021740 | -
rxn38097_c: 1,6-Diphosphofructose aldolase | 1,6-di-O-phosphonato-beta-D-fructofuranose <=> Glycerone-phosphate + Glyceraldehyde3-phosphate | cytosol | 4.1.2.13 | eau:DI57_04430 or eau:DI57_16820 or dov:DSCO28_33870 or ecln:ECNIH4_04340 | -
rxn33035_c: Triosephosphate Isomerase | Glyceraldehyde3-phosphate <=> Glycerone-phosphate | cytosol | 5.3.1.1 | eau:DI57_18985 | -
rxn38113_c: 3-phosphoglyceraldehyde dehydrogenase | NAD + Phosphate + Glyceraldehyde3-phosphate <=> NADH + H+ + 1,3-Bisphospho-D-glycerate | cytosol | 1.2.1.12, 1.2.1.59 | eau:DI57_09990 or enx:NI40_013250 or eau:DI57_08180 | -
rxn38257_c: 3-PGK | ATP + 3-Phosphoglycerate <=> ADP + 1,3-Bisphospho-D-glycerate | cytosol | 2.7.2.3 | eau:DI57_00755 or dsd:GD606_04755 | -
rxn34185_c: Aldose 1-epimerase | D-Glucose <=> beta-D-Glucose | cytosol | 5.1.3.3 | enx:NI40_006175 | -